Organism: Elaeis guineensis
Source: PlantRegMap
Method: promoter scan with the factor's binding motif, no further support

Genes with the motif in their promoter (553):
LOC105031942, LOC105031949, LOC105031981, LOC105032044, LOC105032112, LOC105032197, LOC105032247, LOC105032330, LOC105032424, LOC105032456, LOC105032535, LOC105032567, LOC105032618, LOC105032715, LOC105032751, LOC105032844, LOC105032856, LOC105032877, LOC105032963, LOC105032973, LOC105032980, LOC105033070, LOC105033164, LOC105033251, LOC105033256,
LOC105033285, LOC105033321, LOC105033378, LOC105033592, LOC105033678, LOC105033679, LOC105033766, LOC105033767, LOC105033825, LOC105033924, LOC105033931, LOC105034041, LOC105034066, LOC105034129, LOC105034169, LOC105034226, LOC105034255, LOC105034294, LOC105034360, LOC105034409, LOC105034419, LOC105034512, LOC105034817, LOC105034830, LOC105034903,
LOC105034904, LOC105034922, LOC105034941, LOC105034953, LOC105034975, LOC105035105, LOC105035109, LOC105035230, LOC105035232, LOC105035260, LOC105035308, LOC105035315, LOC105035317, LOC105035337, LOC105035388, LOC105035401, LOC105035457, LOC105035565, LOC105035700, LOC105035739, LOC105035778, LOC105035934, LOC105035947, LOC105036005, LOC105036055,
LOC105036056, LOC105036059, LOC105036060, LOC105036170, LOC105036197, LOC105036213, LOC105036279, LOC105036384, LOC105036407, LOC105036416, LOC105036565, LOC105036701, LOC105036794, LOC105036818, LOC105036921, LOC105037017, LOC105037107, LOC105037121, LOC105037199, LOC105037225, LOC105037297, LOC105037365, LOC105037454, LOC105037496, LOC105037576,
LOC105037635, LOC105037652, LOC105037847, LOC105037908, LOC105038022, LOC105038062, LOC105038154, LOC105038307, LOC105038448, LOC105038453, LOC105038467, LOC105038472, LOC105038485, LOC105038561, LOC105038574, LOC105038588, LOC105038614, LOC105038652, LOC105038654, LOC105038672, LOC105038737, LOC105038828, LOC105038852, LOC105038948, LOC105039011,
LOC105039071, LOC105039089, LOC105039090, LOC105039288, LOC105039350, LOC105039353, LOC105039354, LOC105039378, LOC105039457, LOC105039487, LOC105039669, LOC105039737, LOC105039838, LOC105039845, LOC105039872, LOC105039897, LOC105039908, LOC105039924, LOC105039943, LOC105040012, LOC105040023, LOC105040035, LOC105040168, LOC105040289, LOC105040367,
LOC105040458, LOC105040487, LOC105040536, LOC105040563, LOC105040592, LOC105040663, LOC105040673, LOC105040695, LOC105040738, LOC105040862, LOC105040883, LOC105041006, LOC105041048, LOC105041083, LOC105041184, LOC105041206, LOC105041249, LOC105041262, LOC105041315, LOC105041407, LOC105041458, LOC105041534, LOC105041537, LOC105041539, LOC105041614,
LOC105041642, LOC105041667, LOC105041706, LOC105041743, LOC105041816, LOC105041864, LOC105041941, LOC105042016, LOC105042044, LOC105042074, LOC105042119, LOC105042328, LOC105042345, LOC105042388, LOC105042409, LOC105042467, LOC105042469, LOC105042484, LOC105042557, LOC105042558, LOC105042571, LOC105042666, LOC105042676, LOC105042741, LOC105042786,
LOC105042825, LOC105042830, LOC105042853, LOC105042862, LOC105042923, LOC105042933, LOC105042953, LOC105043040, LOC105043059, LOC105043144, LOC105043287, LOC105043392, LOC105043462, LOC105043525, LOC105043610, LOC105043697, LOC105043742, LOC105043767, LOC105043796, LOC105043966, LOC105043978, LOC105043999, LOC105044110, LOC105044117, LOC105044315,
LOC105044416, LOC105044451, LOC105044719, LOC105044793, LOC105044821, LOC105044825, LOC105044905, LOC105044927, LOC105044935, LOC105044994, LOC105045002, LOC105045027, LOC105045064, LOC105045092, LOC105045185, LOC105045187, LOC105045245, LOC105045285, LOC105045374, LOC105045376, LOC105045414, LOC105045449, LOC105045476, LOC105045509, LOC105045582,
LOC105045614, LOC105045626, LOC105045657, LOC105045672, LOC105045756, LOC105045797, LOC105045824, LOC105045837, LOC105045897, LOC105045934, LOC105045968, LOC105046091, LOC105046300, LOC105046357, LOC105046364, LOC105046365, LOC105046408, LOC105046576, LOC105046641, LOC105046653, LOC105046661, LOC105046708, LOC105046846, LOC105046989, LOC105047035,
LOC105047101, LOC105047108, LOC105047194, LOC105047247, LOC105047257, LOC105047416, LOC105047466, LOC105047519, LOC105047587, LOC105047723, LOC105047869, LOC105047898, LOC105048075, LOC105048083, LOC105048102, LOC105048114, LOC105048125, LOC105048283, LOC105048340, LOC105048420, LOC105048503, LOC105048565, LOC105048636, LOC105048683, LOC105048693,
LOC105048712, LOC105048759, LOC105048911, LOC105049221, LOC105049257, LOC105049349, LOC105049416, LOC105049420, LOC105049421, LOC105049438, LOC105049468, LOC105049479, LOC105049496, LOC105049522, LOC105049528, LOC105049578, LOC105049596, LOC105049602, LOC105049641, LOC105049696, LOC105049722, LOC105049801, LOC105049805, LOC105049822, LOC105049838,
LOC105049844, LOC105049925, LOC105049988, LOC105050116, LOC105050218, LOC105050451, LOC105050514, LOC105050520, LOC105050522, LOC105050528, LOC105050582, LOC105050591, LOC105050608, LOC105050634, LOC105050641, LOC105050883, LOC105050903, LOC105050972, LOC105050991, LOC105051002, LOC105051004, LOC105051023, LOC105051144, LOC105051243, LOC105051256,
LOC105051319, LOC105051337, LOC105051351, LOC105051393, LOC105051395, LOC105051522, LOC105051561, LOC105051630, LOC105051699, LOC105051735, LOC105051740, LOC105051744, LOC105051841, LOC105051853, LOC105051880, LOC105051944, LOC105051946, LOC105052016, LOC105052024, LOC105052244, LOC105052289, LOC105052386, LOC105052390, LOC105052399, LOC105052414,
LOC105052437, LOC105052517, LOC105052547, LOC105052648, LOC105052669, LOC105052678, LOC105052745, LOC105052787, LOC105052995, LOC105052996, LOC105053003, LOC105053077, LOC105053256, LOC105053262, LOC105053319, LOC105053327, LOC105053467, LOC105053488, LOC105053498, LOC105053678, LOC105053840, LOC105053841, LOC105053879, LOC105053890, LOC105054030,
LOC105054170, LOC105054195, LOC105054246, LOC105054287, LOC105054303, LOC105054311, LOC105054338, LOC105054353, LOC105054432, LOC105054504, LOC105054576, LOC105054642, LOC105054673, LOC105054675, LOC105054710, LOC105054712, LOC105054754, LOC105054819, LOC105054961, LOC105055007, LOC105055081, LOC105055124, LOC105055192, LOC105055211, LOC105055244,
LOC105055254, LOC105055342, LOC105055343, LOC105055455, LOC105055488, LOC105055521, LOC105055563, LOC105055636, LOC105055779, LOC105055788, LOC105055790, LOC105055919, LOC105055945, LOC105056075, LOC105056163, LOC105056176, LOC105056178, LOC105056223, LOC105056242, LOC105056272, LOC105056343, LOC105056407, LOC105056411, LOC105056545, LOC105056580,
LOC105056650, LOC105056676, LOC105056691, LOC105056752, LOC105056798, LOC105056833, LOC105056919, LOC105057053, LOC105057059, LOC105057201, LOC105057210, LOC105057265, LOC105057284, LOC105057315, LOC105057431, LOC105057462, LOC105057538, LOC105057555, LOC105057558, LOC105057698, LOC105057734, LOC105057748, LOC105057909, LOC105057933, LOC105058247,
LOC105058274, LOC105058318, LOC105058383, LOC105058422, LOC105058450, LOC105058584, LOC105058620, LOC105058717, LOC105058803, LOC105058840, LOC105058857, LOC105058870, LOC105058896, LOC105059082, LOC105059098, LOC105059161, LOC105059228, LOC105059258, LOC105059345, LOC105059384, LOC105059396, LOC105059410, LOC105059440, LOC105059450, LOC105059484,
LOC105059657, LOC105059707, LOC105059758, LOC105059761, LOC105059809, LOC105059881, LOC105059884, LOC105059891, LOC105059895, LOC105059929, LOC105059988, LOC105060001, LOC105060011, LOC105060063, LOC105060067, LOC105060117, LOC105060132, LOC105060198, LOC105060298, LOC105060300, LOC105060445, LOC105060459, LOC105060466, LOC105060516, LOC105060518,
LOC105060611, LOC105060631, LOC105060657, LOC105060711, LOC105060746, LOC105060878, LOC105060896, LOC105060914, LOC105060985, LOC105061078, LOC105061172, LOC105061221, LOC105061232, LOC105061293, LOC105061454, LOC105061555, LOC105061573, LOC105061580, rps12, TRNAA-UGC, TRNAG-GCC, TRNAH-GUG, TRNAI-UAU, TRNAK-UUU, TRNAM-CAU,
TRNAR-CCG, TRNAS-UGA, TRNAY-GUA

Regulon: LOC105044046 targets
Product: myb-related protein 308
